Riboflavin biosynthesis in Serratia oryzae

Class: Cofactor biosynthesis. Proteins placed by automatic annotation (unreviewed entries).

Sub-pathway: 2-hydroxy-3-oxobutyl phosphate from D-ribulose 5-phosphate
Step 1 of 1: 3,4-dihydroxy-2-butanone-4-phosphate synthase (EC 4.1.99.12). Genes: ribB (BMI79_09490, A0A1S8CL62)
  D-ribulose 5-phosphate = (2S)-2-hydroxy-3-oxobutyl phosphate + formate + H(+) [RHEA:18457]

Sub-pathway: 5-amino-6-(D-ribitylamino)uracil from GTP
Step 1 of 4: GTP cyclohydrolase II (EC 3.5.4.25). Genes: ribA (BMI79_02190, A0A1S8CR87)
  GTP + 4 H2O = 2,5-diamino-6-hydroxy-4-(5-phosphoribosylamino)-pyrimidine + formate + 2 phosphate + 3 H(+) [RHEA:23704]
Step 2 of 4: diaminohydroxyphosphoribosylaminopyrimidine deaminase (EC 3.5.4.26); 5-amino-6-(5-phosphoribosylamino)uracil reductase (EC 1.1.1.193). Genes: BMI79_03430 (A0A1S8CM09)
  2,5-diamino-6-hydroxy-4-(5-phosphoribosylamino)-pyrimidine + H2O + H(+) = 5-amino-6-(5-phospho-D-ribosylamino)uracil + NH4(+) [RHEA:21868]
  5-amino-6-(5-phospho-D-ribitylamino)uracil + NADP(+) = 5-amino-6-(5-phospho-D-ribosylamino)uracil + NADPH + H(+) [RHEA:17845]

Sub-pathway: riboflavin from 2-hydroxy-3-oxobutyl phosphate and 5-amino-6-(D-ribitylamino)uracil
Step 1 of 2: 6,7-dimethyl-8-ribityllumazine synthase (EC 2.5.1.78). Genes: ribH (BMI79_03435, A0A1S8CN09)
  (2S)-2-hydroxy-3-oxobutyl phosphate + 5-amino-6-(D-ribitylamino)uracil = 6,7-dimethyl-8-(1-D-ribityl)lumazine + phosphate + 2 H2O + H(+) [RHEA:26152]
Step 2 of 2: riboflavin synthase (EC 2.5.1.9). Genes: BMI79_01985 (A0A1S8CR36)
  2 6,7-dimethyl-8-(1-D-ribityl)lumazine + H(+) = 5-amino-6-(D-ribitylamino)uracil + riboflavin [RHEA:20772]
